Organism: Selaginella moellendorffii
Source: MapMan bin assignment (PLAZA 5.0)

Methylation (7):
SMO116G0298, SMO327G0021, SMO244G0093, SMO367G1042, SMO236G0014, SMO353G0194, SMO116G0099

Pseudouridylation (5):
SMO347G0554 SMO356G0031 SMO329G0071 SMO137G0274 SMO133G0019

MapMan bin: Protein biosynthesis > ribosome biogenesis > rRNA biosynthesis > post-transcriptional rRNA modification
Identifier: 17.1.1.2
Parent bin: Protein biosynthesis > ribosome biogenesis > rRNA biosynthesis
Child terms with annotated genes: Protein biosynthesis > ribosome biogenesis > rRNA biosynthesis > post-transcriptional rRNA modification > methylation (7); Protein biosynthesis > ribosome biogenesis > rRNA biosynthesis > post-transcriptional rRNA modification > pseudouridylation (5)
